Organism: Bos taurus

Inferred computationally, by protein orthology, from the curated human pathway; names of forms and residue numbers follow that pathway's proteins.

Steps (the source gives no order):

1. HIPK2 phosphorylates MECP2
Equation: ATP + MECP2 => phospho-MECP2 + ADP
Location: nucleoplasm
Catalysed by: HIPK2, protein serine/threonine kinase activity (EC 2.7.11.-)
Where:
  phospho-MECP2: with O-phospho-L-serine at 80
Evidence (PubMed): 19225110, 19820693

2. MECP2 binds the SIN3A co-repressor complex
Equation: 3 MECP2 + SIN3A:HDAC1,HDAC2 dimers => MECP2:SIN3A:HDAC1,HDAC2
Location: nucleoplasm
Where:
  SIN3A:HDAC1,HDAC2 dimers = any of SIN3A:HDAC1:HDAC2, SIN3A:HDAC1 homodimer, SIN3A:HDAC2 homodimer
  SIN3A:HDAC1:HDAC2 = complex of HDAC1:HDAC2, SIN3A
  HDAC1:HDAC2 = complex of HDAC1, HDAC2
  SIN3A:HDAC1 homodimer = complex of HDAC1 homodimer, SIN3A
  HDAC1 homodimer = complex of 2 HDAC1
  SIN3A:HDAC2 homodimer = complex of HDAC2 homodimer, SIN3A
  HDAC2 homodimer = complex of 2 HDAC2
  MECP2:SIN3A:HDAC1,HDAC2 = any of MECP2:SIN3A:HDAC1:HDAC2, MECP2:SIN3A:HDAC1, MECP2:SIN3A:HDAC2
  MECP2:SIN3A:HDAC1:HDAC2 = complex of MECP2, SIN3A:HDAC1:HDAC2
  MECP2:SIN3A:HDAC1 = complex of MECP2, SIN3A:HDAC1 homodimer
  MECP2:SIN3A:HDAC2 = complex of MECP2, SIN3A:HDAC2 homodimer
Evidence (PubMed): 9620804, 15322089

3. MECP2 binds LBR
Equation: MECP2 [nucleoplasm] + LBR [nuclear envelope] => MECP2:LBR [nuclear envelope]
Where:
  MECP2:LBR = complex of MECP2, LBR
Evidence (PubMed): 19331822

Members (6): HDAC1, HDAC2, HIPK2, LBR, MECP2, SIN3A

Pathway: Regulation of MECP2 expression and activity
Reactome R-BTA-9022692

Parent pathway: Transcriptional Regulation by MECP2

Evidence (PubMed): 22262897, 24238559, 22357867, 19225110, 24105466, 17994015, 26239616, 23770587, 18511691, 19331822, 19132145, 19820693, 23770565, 20673872, 17046689, 23493374, 25420914